Organism: Grimontia celer. Proteins placed by automatic annotation (unreviewed entries).

Sub-pathway: adenosylcobalamin from cob(II)yrinate a,c-diamide
Step 2 of 7: corrinoid adenosyltransferase (EC 2.5.1.17). Genes: btuR (GCE9029_00487, A0A128ETI5)
  2 cob(II)yrinate a,c diamide + reduced [electron-transfer flavoprotein] + 2 ATP = 2 adenosylcob(III)yrinate a,c-diamide + 2 triphosphate + oxidized [electron-transfer flavoprotein] + 3 H(+) [RHEA:11528]
  2 cob(II)alamin + reduced [electron-transfer flavoprotein] + 2 ATP = 2 adenosylcob(III)alamin + 2 triphosphate + oxidized [electron-transfer flavoprotein] + 3 H(+) [RHEA:28671]

Sub-pathway: precorrin-2 from uroporphyrinogen III
Step 1 of 1: uroporphyrinogen-III C-methyltransferase (EC 2.1.1.107); precorrin-2 dehydrogenase (EC 1.3.1.76); sirohydrochlorin ferrochelatase (EC 4.99.1.4). Genes: cysG_2 (GCE9029_04201, A0A128FCT8)
  uroporphyrinogen III + 2 S-adenosyl-L-methionine = precorrin-2 + 2 S-adenosyl-L-homocysteine + H(+) [RHEA:32459]
  precorrin-2 + NAD(+) = sirohydrochlorin + NADH + 2 H(+) [RHEA:15613]
  siroheme + 2 H(+) = sirohydrochlorin + Fe(2+) [RHEA:24360]

Not placed at a step:
Other members. Genes: cobQ (GCE9029_03089, A0A128F6S7), cbiB (GCE9029_04555, A0A128FDX7)

Pathway: adenosylcobalamin biosynthesis (cofactor biosynthesis) in Grimontia celer.
